A KEGG organism pathway
Organism: Chlamydia gallinacea (Prokaryotes > Bacteria > Chlamydiota > Chlamydia)
Projected from a reference pathway through KEGG orthologs, so not all of it need apply to this organism.

Reaction sequence 1:
(1) Pyruvate + Thiamin diphosphate => 2-(alpha-Hydroxyethyl)thiamine diphosphate. Pyruvate + Thiamin diphosphate <=> 2-(alpha-Hydroxyethyl)thiamine diphosphate + CO2 (R00014, EC 1.2.4.1). Catalysed by pyruvate dehydrogenase E1 component subunit alpha: M787_004150; pyruvate dehydrogenase E1 component subunit beta: M787_004145.
(2) 2-(alpha-Hydroxyethyl)thiamine diphosphate + Enzyme N6-(lipoyl)lysine <=> [Dihydrolipoyllysine-residue acetyltransferase] S-acetyldihydrolipoyllysine + Thiamin diphosphate (R03270, EC 1.2.4.1). Catalysed by pyruvate dehydrogenase E1 component subunit alpha: M787_004150; pyruvate dehydrogenase E1 component subunit beta: M787_004145.
(3) [Dihydrolipoyllysine-residue acetyltransferase] S-acetyldihydrolipoyllysine => Acetyl-CoA + Enzyme N6-(dihydrolipoyl)lysine. Acetyl-CoA + Enzyme N6-(dihydrolipoyl)lysine <=> CoA + [Dihydrolipoyllysine-residue acetyltransferase] S-acetyldihydrolipoyllysine (R02569, EC 2.3.1.12). Catalysed by pyruvate dehydrogenase E2 component (dihydrolipoyllysine-residue acetyltransferase): M787_004140.
  Alternative to steps 1-3: Pyruvate => Acetyl-CoA. Pyruvate + CoA + NAD+ <=> Acetyl-CoA + CO2 + NADH + H+ (R00209, EC 1.2.1.104). Catalysed by pyruvate dehydrogenase E1 component subunit alpha: M787_004150; pyruvate dehydrogenase E1 component subunit beta: M787_004145; dihydrolipoyl dehydrogenase: M787_001505; pyruvate dehydrogenase E2 component (dihydrolipoyllysine-residue acetyltransferase): M787_004140.
(4) Enzyme N6-(dihydrolipoyl)lysine <=> Enzyme N6-(lipoyl)lysine. Enzyme N6-(dihydrolipoyl)lysine + NAD+ <=> Enzyme N6-(lipoyl)lysine + NADH + H+ (R07618, EC 1.8.1.4). Catalysed by dihydrolipoyl dehydrogenase: M787_001505.

Reaction sequence 2 (genes listed for only part of it):
(1) Octanoyl-[acp] => [Lipoyl-carrier protein E2]-N6-octanoyl-L-lysine. Reaction R12427. No gene is listed for this step.
(2) [Lipoyl-carrier protein E2]-N6-octanoyl-L-lysine => Enzyme N6-(dihydrolipoyl)lysine. [Lipoyl-carrier protein E2]-N6-octanoyl-L-lysine + [Fe-S] cluster scaffold protein carrying a [4Fe-4S]2+ cluster + 2 S-Adenosyl-L-methionine + 2 Reduced [2Fe-2S] ferredoxin + 8 H+ <=> Enzyme N6-(dihydrolipoyl)lysine + [Fe-S] cluster scaffold protein + 2 Hydrogen sulfide + 4 Fe2+ + 2 L-Methionine + 2 5'-Deoxyadenosine + 2 Oxidized [2Fe-2S] ferredoxin (R12423, EC 2.8.1.8). Catalysed by lipoyl synthase: M787_001510.
(3) From the substrate of step 1: Octanoyl-[acp] => [Glycine cleavage system H]-N6-octanoyl-L-lysine. Reaction R12428. No gene is listed for this step.
(4) [Glycine cleavage system H]-N6-octanoyl-L-lysine => Dihydrolipoylprotein. [Glycine cleavage system H]-N6-octanoyl-L-lysine + [Fe-S] cluster scaffold protein carrying a [4Fe-4S]2+ cluster + 2 S-Adenosyl-L-methionine + 2 Reduced [2Fe-2S] ferredoxin + 8 H+ <=> Dihydrolipoylprotein + [Fe-S] cluster scaffold protein + 2 Hydrogen sulfide + 4 Fe2+ + 2 L-Methionine + 2 5'-Deoxyadenosine + 2 Oxidized [2Fe-2S] ferredoxin (R12424, EC 2.8.1.8). Catalysed by lipoyl synthase: M787_001510.

Further reactions:
  Dihydrolipoylprotein <=> Lipoylprotein. Dihydrolipoylprotein + NAD+ <=> Lipoylprotein + NADH + H+ (R03815, EC 1.8.1.4). Catalysed by dihydrolipoyl dehydrogenase: M787_001505.
  2-Oxoglutarate + Thiamin diphosphate => 3-Carboxy-1-hydroxypropyl-ThPP. 2-Oxoglutarate + Thiamin diphosphate <=> 3-Carboxy-1-hydroxypropyl-ThPP + CO2 (R00621, EC 1.2.4.2). Catalysed by 2-oxoglutarate dehydrogenase E1 component: M787_003865.
  3-Carboxy-1-hydroxypropyl-ThPP + Enzyme N6-(lipoyl)lysine <=> [Dihydrolipoyllysine-residue succinyltransferase] S-succinyldihydrolipoyllysine + Thiamin diphosphate (R03316, EC 1.2.4.2). Catalysed by 2-oxoglutarate dehydrogenase E1 component: M787_003865.
  Links Thiamin diphosphate + 3-Methyl-2-oxobutanoic acid and 2-Methyl-1-hydroxypropyl-ThPP. 3-Methyl-2-oxobutanoic acid + Thiamin diphosphate <=> 2-Methyl-1-hydroxypropyl-ThPP + CO2 (R07599, EC 1.2.4.4). Catalysed by 2-oxoisovalerate dehydrogenase E1 component: M787_003450.
  Links 2-Methyl-1-hydroxypropyl-ThPP + Enzyme N6-(lipoyl)lysine and Thiamin diphosphate + [Dihydrolipoyllysine-residue (2-methylpropanoyl)transferase] S-(2-methylpropanoyl)dihydrolipoyllysine. 2-Methyl-1-hydroxypropyl-ThPP + Enzyme N6-(lipoyl)lysine <=> [Dihydrolipoyllysine-residue (2-methylpropanoyl)transferase] S-(2-methylpropanoyl)dihydrolipoyllysine + Thiamin diphosphate (R07600, EC 1.2.4.4). Catalysed by 2-oxoisovalerate dehydrogenase E1 component: M787_003450.
  Links Thiamin diphosphate + 4-Methyl-2-oxopentanoate and 3-Methyl-1-hydroxybutyl-ThPP. 4-Methyl-2-oxopentanoate + Thiamin diphosphate <=> 3-Methyl-1-hydroxybutyl-ThPP + CO2 (R07601, EC 1.2.4.4). Catalysed by 2-oxoisovalerate dehydrogenase E1 component: M787_003450.
  Links 3-Methyl-1-hydroxybutyl-ThPP + Enzyme N6-(lipoyl)lysine and Thiamin diphosphate + [Dihydrolipoyllysine-residue (2-methylpropanoyl)transferase] S-(3-methylbutanoyl)dihydrolipoyllysine. 3-Methyl-1-hydroxybutyl-ThPP + Enzyme N6-(lipoyl)lysine <=> [Dihydrolipoyllysine-residue (2-methylpropanoyl)transferase] S-(3-methylbutanoyl)dihydrolipoyllysine + Thiamin diphosphate (R07602, EC 1.2.4.4). Catalysed by 2-oxoisovalerate dehydrogenase E1 component: M787_003450.
  Links Thiamin diphosphate + (S)-3-Methyl-2-oxopentanoic acid and 2-Methyl-1-hydroxybutyl-ThPP. (S)-3-Methyl-2-oxopentanoic acid + Thiamin diphosphate <=> 2-Methyl-1-hydroxybutyl-ThPP + CO2 (R07603, EC 1.2.4.4). Catalysed by 2-oxoisovalerate dehydrogenase E1 component: M787_003450.
  Links 2-Methyl-1-hydroxybutyl-ThPP + Enzyme N6-(lipoyl)lysine and Thiamin diphosphate + [Dihydrolipoyllysine-residue (2-methylpropanoyl)transferase] S-(2-methylbutanoyl)dihydrolipoyllysine. 2-Methyl-1-hydroxybutyl-ThPP + Enzyme N6-(lipoyl)lysine <=> [Dihydrolipoyllysine-residue (2-methylpropanoyl)transferase] S-(2-methylbutanoyl)dihydrolipoyllysine + Thiamin diphosphate (R07604, EC 1.2.4.4). Catalysed by 2-oxoisovalerate dehydrogenase E1 component: M787_003450.
  [Dihydrolipoyllysine-residue succinyltransferase] S-glutaryldihydrolipoyllysine => Enzyme N6-(dihydrolipoyl)lysine + Glutaryl-CoA. Glutaryl-CoA + Enzyme N6-(dihydrolipoyl)lysine <=> CoA + [Dihydrolipoyllysine-residue succinyltransferase] S-glutaryldihydrolipoyllysine (R02571, EC 2.3.1.61). Catalysed by 2-oxoglutarate dehydrogenase E2 component (dihydrolipoamide succinyltransferase): M787_003020, M787_003870.
  [Dihydrolipoyllysine-residue succinyltransferase] S-succinyldihydrolipoyllysine => Succinyl-CoA + Enzyme N6-(dihydrolipoyl)lysine. Succinyl-CoA + Enzyme N6-(dihydrolipoyl)lysine <=> CoA + [Dihydrolipoyllysine-residue succinyltransferase] S-succinyldihydrolipoyllysine (R02570, EC 2.3.1.61). Catalysed by 2-oxoglutarate dehydrogenase E2 component (dihydrolipoamide succinyltransferase): M787_003020, M787_003870.
  (R)-Lipoate => Lipoyl-AMP. ATP + (R)-Lipoate <=> Diphosphate + Lipoyl-AMP (R07770, EC 6.3.1.20). Catalysed by lipoate---protein ligase: M787_002535, M787_003570.
  Octanoic acid => [Lipoyl-carrier protein E2]-N6-octanoyl-L-lysine. ATP + Octanoic acid + Lipoyl-carrier protein E2 <=> [Lipoyl-carrier protein E2]-N6-octanoyl-L-lysine + AMP + Diphosphate (R12429, EC 6.3.1.20). Catalysed by lipoate---protein ligase: M787_002535, M787_003570.
  (R)-Lipoate => Lipoylprotein. ATP + (R)-Lipoate + Glycine cleavage system H <=> Lipoylprotein + AMP + Diphosphate (R12433, EC 6.3.1.20). Catalysed by lipoate---protein ligase: M787_002535, M787_003570.
  Dihydrolipoate => Dihydrolipoyl-AMP. ATP + Dihydrolipoate <=> Dihydrolipoyl-AMP + Diphosphate (R12434). Catalysed by lipoate---protein ligase: M787_002535, M787_003570.
  (R)-Lipoate => Enzyme N6-(lipoyl)lysine. ATP + (R)-Lipoate + Lipoyl-carrier protein E2 <=> Enzyme N6-(lipoyl)lysine + AMP + Diphosphate (R12449, EC 6.3.1.20). Catalysed by lipoate---protein ligase: M787_002535, M787_003570.

Other genes on the map:
  M787_003585: glycine cleavage protein H-like protein [K02437]

This pathway is Lipoic acid metabolism - Chlamydia gallinacea.
KEGG pathway cgz00785
Class: Metabolism > Metabolism of cofactors and vitamins

Modules complete in this genome:
  Pyruvate oxidation, pyruvate => acetyl-CoA (M00307)
